Fatty acid synthesis in Pseudomonas alcaliphila 34 (part 2 of 2)
Subsystem of AGORA2 Pseudomonas alcaliphila 34, a genome-scale metabolic model of Pseudomonas alcaliphila 34, version 2.01. It holds 155 reactions and 35 genes.
Reactions are grouped by the subsystem they have in other AGORA2 strains.

- 14-methyl-3-oxo-pentadecanoyl-ACP + H+ + NADPH <=> 14-methyl-3-hydroxy-pentadecanoyl-ACP + NADP+ in the cytoplasm. 14-methyl-3-oxo-pentadecanoyl-ACPNADP+ oxidoreductase (EC 1.1.1.100), encoded by g.25866.CDS.3577 or g.25866.CDS.996 or g.25866.CDS.190 or g.25866.CDS.4346 or g.25866.CDS.3171 or g.25866.CDS.2823 or g.25866.CDS.496 or g.25866.CDS.3701 or g.25866.CDS.2620.
- 12-methyl-trans-tridec-2-enoyl-ACP + H+ + NADH => 12-methyl-tridecanoyl-ACP + NAD+ in the cytoplasm. 12-methyl-trans-tridec-2-enoyl-ACPNAD+ oxidoreductase (A-specific) (EC 1.3.1.9), encoded by g.25866.CDS.2177.
- H+ + NADH + trans-Tetradec-2-enoyl-[acyl-carrier protein] => Myristoyl-ACP (n-C14:0ACP) + NAD+ in the cytoplasm. enoyl-[acyl-carrier-protein] reductase (NADH) (n-C14:0) (EC 1.3.1.9), encoded by g.25866.CDS.2177.
- H+ + Malonyl-[acyl-carrier protein] + Myristoyl-ACP (n-C14:0ACP) => 3-Oxohexadecanoyl-[acyl-carrier protein] + acyl carrier protein + CO2 in the cytoplasm. 3-oxoacyl-[acyl-carrier-protein] synthase (n-C16:0) (EC 2.3.1.41), encoded by (g.25866.CDS.3283 and g.25866.CDS.3317) or g.25866.CDS.2396.
- 3-Oxohexadecanoyl-[acyl-carrier protein] + H+ + NADPH <=> R-3-hydroxypalmitoyl-[acyl-carrier protein] + NADP+ in the cytoplasm. 3-oxoacyl-[acyl-carrier-protein] reductase (n-C16:0) (EC 1.1.1.100), encoded by g.25866.CDS.3577 or g.25866.CDS.3171 or g.25866.CDS.190 or g.25866.CDS.996 or g.25866.CDS.4346 or g.25866.CDS.3701 or g.25866.CDS.2620 or g.25866.CDS.496 or g.25866.CDS.2823.
- H+ + NADPH + trans-Tetradec-2-enoyl-[acyl-carrier protein] => Myristoyl-ACP (n-C14:0ACP) + NADP+ in the cytoplasm. enoyl-[acyl-carrier-protein] reductase (NADPH) (n-C14:0) (EC 1.3.1.10), encoded by g.25866.CDS.3602.
- 14-methyl-trans-pentadec-2-enoyl-ACP + H+ + NADPH => 14-methyl-pentadecanoyl-ACP + NADP+ in the cytoplasm. 14mtpentdec2eACP[c][e]:nad[c]P+ oxidoreductase (A-specific) (EC 1.3.1.10), encoded by g.25866.CDS.3602.
- 14-methyl-trans-pentadec-2-enoyl-ACP + H+ + NADH => 14-methyl-pentadecanoyl-ACP + NAD+ in the cytoplasm. 14-methyl-trans-pentadec-2-enoyl-ACPNAD+ oxidoreductase (A-specific) (EC 1.3.1.9), encoded by g.25866.CDS.2177.
- H+ + NADH + trans-Hexadec-2-enoyl-[acyl-carrier protein] => NAD+ + Palmitoyl-ACP (n-C16:0ACP) in the cytoplasm. enoyl-[acyl-carrier-protein] reductase (NADH) (n-C16:0) (EC 1.3.1.9), encoded by g.25866.CDS.2177.
- H+ + Malonyl-[acyl-carrier protein] + Palmitoyl-ACP (n-C16:0ACP) => 3-Oxooctadecanoyl-[acyl-carrier protein] + acyl carrier protein + CO2 in the cytoplasm. 3-oxoacyl-[acyl-carrier-protein] synthase (n-C18:0) (EC 2.3.1.41), encoded by g.25866.CDS.3317 and g.25866.CDS.3283.
- 3-Oxooctadecanoyl-[acyl-carrier protein] + H+ + NADPH <=> (R)-3-Hydroxyoctadecanoyl-[acyl-carrier protein] + NADP+ in the cytoplasm. 3-oxoacyl-[acyl-carrier-protein] reductase (n-C18:0) (EC 1.1.1.100), encoded by g.25866.CDS.3577 or g.25866.CDS.2620 or g.25866.CDS.3701 or g.25866.CDS.2823 or g.25866.CDS.496 or g.25866.CDS.3171 or g.25866.CDS.4346 or g.25866.CDS.190 or g.25866.CDS.996.
- H+ + NADPH + trans-Hexadec-2-enoyl-[acyl-carrier protein] => NADP+ + Palmitoyl-ACP (n-C16:0ACP) in the cytoplasm. enoyl-[acyl-carrier-protein] reductase (NADPH) (n-C16:0) (EC 1.3.1.10), encoded by g.25866.CDS.3602.
- H+ + NADH + trans-octadec-2-enoyl-[acyl-carrier protein] => NAD+ + Octadecanoyl-ACP (n-C18:0ACP) in the cytoplasm. enoyl-[acyl-carrier-protein] reductase (NADH) (n-C18:0) (EC 1.3.1.9), encoded by g.25866.CDS.2177.
- H+ + NADPH + trans-octadec-2-enoyl-[acyl-carrier protein] => NADP+ + Octadecanoyl-ACP (n-C18:0ACP) in the cytoplasm. enoyl-[acyl-carrier-protein] reductase (NADPH) (n-C18:0) (EC 1.3.1.10), encoded by g.25866.CDS.3602.
- But-2-enoyl-[acyl-carrier protein] + H+ + NADH => Butyryl-ACP (n-C4:0ACP) + NAD+ in the cytoplasm. enoyl-[acyl-carrier-protein] reductase (NADH) (n-C4:0) (EC 1.3.1.9), encoded by g.25866.CDS.2177.
- Butyryl-ACP (n-C4:0ACP) + H+ + Malonyl-[acyl-carrier protein] => 3-Oxohexanoyl-[acyl-carrier protein] + acyl carrier protein + CO2 in the cytoplasm. 3-oxoacyl-[acyl-carrier-protein] synthase (n-C6:0) (EC 2.3.1.41), encoded by (g.25866.CDS.3317 and g.25866.CDS.3283) or g.25866.CDS.2396.
- 3-Oxohexanoyl-[acyl-carrier protein] + H+ + NADPH <=> (R)-3-Hydroxyhexanoyl-[acyl-carrier protein] + NADP+ in the cytoplasm. 3-oxoacyl-[acyl-carrier-protein] reductase (n-C6:0) (EC 1.1.1.100), encoded by g.25866.CDS.2823 or g.25866.CDS.496 or g.25866.CDS.3701 or g.25866.CDS.2620 or g.25866.CDS.190 or g.25866.CDS.996 or g.25866.CDS.4346 or g.25866.CDS.3171 or g.25866.CDS.3577.
- But-2-enoyl-[acyl-carrier protein] + H+ + NADPH => Butyryl-ACP (n-C4:0ACP) + NADP+ in the cytoplasm. enoyl-[acyl-carrier-protein] reductase (NADPH) (n-C4:0) (EC 1.3.1.10), encoded by g.25866.CDS.3602.
- 4-methyl-trans-pent-2-enoyl-ACP + H+ + NADPH => 4-methyl-pentanoyl-ACP + NADP+ in the cytoplasm. 4mtpent2eACP[c][e]:nad[c]P+ oxidoreductase (A-specific) (EC 1.3.1.10), encoded by g.25866.CDS.3602.
- 4-methyl-pentanoyl-ACP + H+ + Malonyl-[acyl-carrier protein] => 6-methyl-3-oxo-heptanoyl-ACP + acyl carrier protein + CO2 in the cytoplasm. 4-methyl-pentanoyl-ACPmalonyl-[acyl-carrier-protein] C-acyltransferase (decarboxylating) (EC 2.3.1.41), encoded by g.25866.CDS.3283 and g.25866.CDS.3317.
- 6-methyl-3-oxo-heptanoyl-ACP + H+ + NADPH <=> 6-methyl-3-hydroxy-heptanoyl-ACP + NADP+ in the cytoplasm. 6-methyl-3-oxo-heptanoyl-ACPNADP+ oxidoreductase (EC 1.1.1.100), encoded by g.25866.CDS.3577 or g.25866.CDS.190 or g.25866.CDS.996 or g.25866.CDS.4346 or g.25866.CDS.3171 or g.25866.CDS.496 or g.25866.CDS.2823 or g.25866.CDS.3701 or g.25866.CDS.2620.
- 4-methyl-trans-pent-2-enoyl-ACP + H+ + NADH => 4-methyl-pentanoyl-ACP + NAD+ in the cytoplasm. 4-methyl-trans-pent-2-enoyl-ACPNAD+ oxidoreductase (A-specific) (EC 1.3.1.9), encoded by g.25866.CDS.2177.
- H+ + NADH + trans-Hex-2-enoyl-[acyl-carrier protein] => Hexanoyl-ACP (n-C6:0ACP) + NAD+ in the cytoplasm. enoyl-[acyl-carrier-protein] reductase (NADH) (n-C6:0) (EC 1.3.1.9), encoded by g.25866.CDS.2177.
- H+ + Hexanoyl-ACP (n-C6:0ACP) + Malonyl-[acyl-carrier protein] => 3-Oxooctanoyl-[acyl-carrier protein] + acyl carrier protein + CO2 in the cytoplasm. 3-oxoacyl-[acyl-carrier-protein] synthase (n-C8:0) (EC 2.3.1.41), encoded by (g.25866.CDS.3317 and g.25866.CDS.3283) or g.25866.CDS.2396.
- 3-Oxooctanoyl-[acyl-carrier protein] + H+ + NADPH <=> (R)-3-Hydroxyoctanoyl-[acyl-carrier protein] + NADP+ in the cytoplasm. 3-oxoacyl-[acyl-carrier-protein] reductase (n-C8:0) (EC 1.1.1.100), encoded by g.25866.CDS.3701 or g.25866.CDS.2620 or g.25866.CDS.2823 or g.25866.CDS.496 or g.25866.CDS.3171 or g.25866.CDS.190 or g.25866.CDS.996 or g.25866.CDS.4346 or g.25866.CDS.3577.
- H+ + NADPH + trans-Hex-2-enoyl-[acyl-carrier protein] => Hexanoyl-ACP (n-C6:0ACP) + NADP+ in the cytoplasm. enoyl-[acyl-carrier-protein] reductase (NADPH) (n-C6:0) (EC 1.3.1.10), encoded by g.25866.CDS.3602.
- 6-methyl-trans-hept-2-enoyl-ACP + H+ + NADPH => 6-methyl-heptanoyl-ACP + NADP+ in the cytoplasm. 6mthept2eACP[c][e]:nad[c]P+ oxidoreductase (A-specific) (EC 1.3.1.10), encoded by g.25866.CDS.3602.
- 6-methyl-heptanoyl-ACP + H+ + Malonyl-[acyl-carrier protein] => 8-methyl-3-oxo-nonanoyl-ACP + acyl carrier protein + CO2 in the cytoplasm. 6-methyl-heptanoyl-ACPmalonyl-[acyl-carrier-protein] C-acyltransferase (decarboxylating) (EC 2.3.1.41), encoded by g.25866.CDS.3283 and g.25866.CDS.3317.
- 8-methyl-3-oxo-nonanoyl-ACP + H+ + NADPH <=> 8-methyl-3-hydroxy-nonanoyl-ACP + NADP+ in the cytoplasm. 8-methyl-3-oxo-nonanoyl-ACPNADP+ oxidoreductase (EC 1.1.1.100), encoded by g.25866.CDS.3577 or g.25866.CDS.3171 or g.25866.CDS.4346 or g.25866.CDS.190 or g.25866.CDS.996 or g.25866.CDS.2620 or g.25866.CDS.3701 or g.25866.CDS.496 or g.25866.CDS.2823.
- 6-methyl-trans-hept-2-enoyl-ACP + H+ + NADH => 6-methyl-heptanoyl-ACP + NAD+ in the cytoplasm. 6-methyl-trans-hept-2-enoyl-ACPNAD+ oxidoreductase (A-specific) (EC 1.3.1.9), encoded by g.25866.CDS.2177.
- H+ + NADH + trans-Oct-2-enoyl-[acyl-carrier protein] => NAD+ + Octanoyl-ACP (n-C8:0ACP) in the cytoplasm. enoyl-[acyl-carrier-protein] reductase (NADH) (n-C8:0) (EC 1.3.1.9), encoded by g.25866.CDS.2177.
- H+ + Malonyl-[acyl-carrier protein] + Octanoyl-ACP (n-C8:0ACP) => 3-Oxodecanoyl-[acyl-carrier protein] + acyl carrier protein + CO2 in the cytoplasm. 3-oxoacyl-[acyl-carrier-protein] synthase (n-C10:0) (EC 2.3.1.41), encoded by (g.25866.CDS.3317 and g.25866.CDS.3283) or g.25866.CDS.2396.
- 3-Oxodecanoyl-[acyl-carrier protein] + H+ + NADPH <=> (R)-3-Hydroxydecanoyl-[acyl-carrier protein] + NADP+ in the cytoplasm. 3-oxoacyl-[acyl-carrier-protein] reductase (n-C10:0) (EC 1.1.1.100), encoded by g.25866.CDS.3577 or g.25866.CDS.3701 or g.25866.CDS.2620 or g.25866.CDS.496 or g.25866.CDS.2823 or g.25866.CDS.3171 or g.25866.CDS.190 or g.25866.CDS.996 or g.25866.CDS.4346.
- H+ + NADPH + trans-Oct-2-enoyl-[acyl-carrier protein] => NADP+ + Octanoyl-ACP (n-C8:0ACP) in the cytoplasm. enoyl-[acyl-carrier-protein] reductase (NADPH) (n-C8:0) (EC 1.3.1.10), encoded by g.25866.CDS.3602.
- 8-methyl-trans-non-2-enoyl-ACP + H+ + NADPH => 8-methyl-nonanoyl-ACP + NADP+ in the cytoplasm. 8mtnon2eACP[c][e]:nad[c]P+ oxidoreductase (A-specific) (EC 1.3.1.10), encoded by g.25866.CDS.3602.
- 8-methyl-nonanoyl-ACP + H+ + Malonyl-[acyl-carrier protein] => 10-methyl-3-oxo-undecanoyl-ACP + acyl carrier protein + CO2 in the cytoplasm. 8-methyl-nonanoyl-ACPmalonyl-[acyl-carrier-protein] C-acyltransferase (decarboxylating) (EC 2.3.1.41), encoded by g.25866.CDS.3283 and g.25866.CDS.3317.
- 10-methyl-3-oxo-undecanoyl-ACP + H+ + NADPH <=> 10-methyl-3-hydroxy-undecanoyl-ACP + NADP+ in the cytoplasm. 10-methyl-3-oxo-undecanoyl-ACPNADP+ oxidoreductase (EC 1.1.1.100), encoded by g.25866.CDS.3577 or g.25866.CDS.2620 or g.25866.CDS.3701 or g.25866.CDS.2823 or g.25866.CDS.496 or g.25866.CDS.3171 or g.25866.CDS.4346 or g.25866.CDS.996 or g.25866.CDS.190.
- 8-methyl-trans-non-2-enoyl-ACP + H+ + NADH => 8-methyl-nonanoyl-ACP + NAD+ in the cytoplasm. 8-methyl-trans-non-2-enoyl-ACPNAD+ oxidoreductase (A-specific) (EC 1.3.1.9), encoded by g.25866.CDS.2177.
- 2-Methylprop-2-enoyl-CoA + H2O => (S)-3-Hydroxyisobutyryl-CoA in the cytoplasm. 3-hydroxyacyl-CoA dehydratase (3-hydroxyisobutyryl-CoA) (EC 4.2.1.17), encoded by g.25866.CDS.2346 or g.25866.CDS.3652 or g.25866.CDS.3533 or g.25866.CDS.538 or g.25866.CDS.3818.
- 2-methylcrotonoyl-CoA(4-) + H2O <=> (2S,3S)-3-hydroxy-2-methylbutanoyl-CoA(4-) in the cytoplasm. 2-Methylprop-2-enoyl-CoA (2-Methylbut-2-enoyl-CoA) (EC 4.2.1.17), encoded by g.25866.CDS.3818 or g.25866.CDS.538 or g.25866.CDS.3533 or g.25866.CDS.2540.
- (2S,3S)-3-hydroxy-2-methylbutanoyl-CoA(4-) + NAD+ <=> 2-methylacetoacetyl-CoA(4-) + H+ + NADH in the cytoplasm. 3-hydroxyacyl-CoA dehydrogenase (2-Methylacetoacetyl-CoA) (EC 1.1.1.35), encoded by (g.25866.CDS.2540 and (g.25866.CDS.4672 or g.25866.CDS.3818 or g.25866.CDS.2540 or g.25866.CDS.3533)) or g.25866.CDS.4672 or g.25866.CDS.3818 or g.25866.CDS.2540 or g.25866.CDS.3533.
- ATP + CoA + tetradecanoate (n-C14:0) <=> AMP + Diphosphate + Tetradecanoyl-CoA (n-C14:0CoA) in the cytoplasm. fatty-acid--CoA ligase (tetradecanoate), encoded by g.25866.CDS.1005 or g.25866.CDS.4122 or g.25866.CDS.3620 or g.25866.CDS.2894 or g.25866.CDS.861 or g.25866.CDS.4811 or g.25866.CDS.3470 or g.25866.CDS.3228 or g.25866.CDS.2326 or g.25866.CDS.11.
- ATP + CoA + Hexadecanoate (n-C16:0) => AMP + Palmitoyl-CoA (n-C16:0CoA) + Diphosphate in the cytoplasm. C160 Fatty Acid Activation (EC 6.2.1.3), encoded by g.25866.CDS.1005 or g.25866.CDS.4122 or g.25866.CDS.3620 or g.25866.CDS.2894 or g.25866.CDS.4811 or g.25866.CDS.861 or g.25866.CDS.3470 or g.25866.CDS.3228 or g.25866.CDS.2326 or g.25866.CDS.11.
- ATP + CoA + Hexadecenoate (n-C16:1) <=> AMP + Hexadecenoyl-CoA (n-C16:1CoA) + Diphosphate in the cytoplasm. Fatty-Acid- Coenzyme A Ligase (Hexadecenoate), encoded by g.25866.CDS.3470 or g.25866.CDS.3228 or g.25866.CDS.2326 or g.25866.CDS.11 or g.25866.CDS.1005 or g.25866.CDS.4122 or g.25866.CDS.3620 or g.25866.CDS.2894 or g.25866.CDS.4811 or g.25866.CDS.861.
- ATP + CoA + octadecanoate (n-C18:0) => AMP + Diphosphate + Stearoyl-CoA (n-C18:0CoA) in the cytoplasm. C180 Fatty Acid Activation (EC 6.2.1.3), encoded by g.25866.CDS.1005 or g.25866.CDS.4122 or g.25866.CDS.3620 or g.25866.CDS.2894 or g.25866.CDS.861 or g.25866.CDS.4811 or g.25866.CDS.3470 or g.25866.CDS.3228 or g.25866.CDS.2326 or g.25866.CDS.11.
- ATP + CoA + octadecenoate (n-C18:1) => AMP + Octadecenoyl-CoA (n-C18:1CoA) + Diphosphate in the cytoplasm. C181 Fatty Acid Activation (EC 6.2.1.3), encoded by g.25866.CDS.861 or g.25866.CDS.4811 or g.25866.CDS.2894 or g.25866.CDS.3620 or g.25866.CDS.4122 or g.25866.CDS.1005 or g.25866.CDS.11 or g.25866.CDS.2326 or g.25866.CDS.3228 or g.25866.CDS.3470.
- ATP + CoA + Fatty acid (Anteiso-C15:0) <=> fa4coa,Anteiso-C15:0 CoA Anteisopentadecanoyl-CoA + AMP + Diphosphate in the cytoplasm. fatty-acid--CoA ligase (ANTEISO15) (EC 6.2.1.3), encoded by g.25866.CDS.3620 or g.25866.CDS.1005 or g.25866.CDS.4122 or g.25866.CDS.2894 or g.25866.CDS.4811 or g.25866.CDS.861 or g.25866.CDS.3470 or g.25866.CDS.3228 or g.25866.CDS.2326 or g.25866.CDS.11.
- ATP + CoA + Fatty acid (Anteiso-C17:0) <=> fa12coa,Anteiso-C17:0 CoA Anteisoheptadecanoyl-CoA + AMP + Diphosphate in the cytoplasm. fatty-acid--CoA ligase (ANTEISO17) (EC 6.2.1.3), encoded by g.25866.CDS.2894 or g.25866.CDS.3620 or g.25866.CDS.4122 or g.25866.CDS.1005 or g.25866.CDS.4811 or g.25866.CDS.861 or g.25866.CDS.3228 or g.25866.CDS.3470 or g.25866.CDS.11 or g.25866.CDS.2326.
- ATP + CoA + Fatty acid (Iso-C14:0) <=> AMP + fa1coa,Iso-C14:0 CoA Isotetradecanoyl-CoA + Diphosphate in the cytoplasm. fatty-acid--CoA ligase (ISO14) (EC 6.2.1.3), encoded by g.25866.CDS.2326 or g.25866.CDS.11 or g.25866.CDS.3470 or g.25866.CDS.3228 or g.25866.CDS.861 or g.25866.CDS.4811 or g.25866.CDS.3620 or g.25866.CDS.4122 or g.25866.CDS.1005 or g.25866.CDS.2894.
- ATP + CoA + Fatty acid (Iso-C15:0) <=> AMP + fa3coa,Iso-C15:0 CoA Isopentadecanoyl-CoA + Diphosphate in the cytoplasm. fatty-acid--CoA ligase (ISO15) (EC 6.2.1.3), encoded by g.25866.CDS.2326 or g.25866.CDS.11 or g.25866.CDS.3470 or g.25866.CDS.3228 or g.25866.CDS.861 or g.25866.CDS.4811 or g.25866.CDS.1005 or g.25866.CDS.3620 or g.25866.CDS.4122 or g.25866.CDS.2894.
- ATP + CoA + Fatty acid (iso-C16:0) <=> AMP + fa6coa,Iso-C16:0 CoA Isohexadecanoyl-CoA + Diphosphate in the cytoplasm. fatty-acid--CoA ligase (ISO16) (EC 6.2.1.3), encoded by g.25866.CDS.861 or g.25866.CDS.4811 or g.25866.CDS.2894 or g.25866.CDS.1005 or g.25866.CDS.4122 or g.25866.CDS.3620 or g.25866.CDS.11 or g.25866.CDS.2326 or g.25866.CDS.3228 or g.25866.CDS.3470.
- ATP + CoA + Fatty acid (Iso-C17:0) <=> AMP + fa11coa, Iso-C17:0 CoA Isoheptadecanoyl-CoA + Diphosphate in the cytoplasm. fatty-acid--CoA ligase (ISO17) (EC 6.2.1.3), encoded by g.25866.CDS.2326 or g.25866.CDS.11 or g.25866.CDS.3470 or g.25866.CDS.3228 or g.25866.CDS.861 or g.25866.CDS.4811 or g.25866.CDS.1005 or g.25866.CDS.4122 or g.25866.CDS.3620 or g.25866.CDS.2894.
- Acetoacetyl-CoA + H+ + NADH <=> (S)-3-hydroxybutanoyl-CoA(4-) + NAD+ in the cytoplasm. 3-hydroxyacyl-CoA dehydrogenase (acetoacetyl-CoA) (EC 1.1.1.35), encoded by (g.25866.CDS.2540 and (g.25866.CDS.4672 or g.25866.CDS.3818 or g.25866.CDS.2540 or g.25866.CDS.3533)) or g.25866.CDS.2540 or g.25866.CDS.3533 or g.25866.CDS.4672 or g.25866.CDS.3818.
- (S)-3-hydroxybutanoyl-CoA(4-) <=> crotonoyl-CoA(4-) + H2O in the cytoplasm. 3-hydroxyacyl-CoA dehydratase (3-hydroxybutanoyl-CoA) (EC 4.2.1.17), encoded by g.25866.CDS.3818 or g.25866.CDS.538 or g.25866.CDS.3533.
- 3-Oxohexanoyl-CoA + H+ + NADH <=> (S)-3-Hydroxyhexanoyl-CoA + NAD+ in the cytoplasm. 3-hydroxyacyl-CoA dehydrogenase (3-oxohexanoyl-CoA) (EC 1.1.1.35), encoded by (g.25866.CDS.2540 and (g.25866.CDS.3818 or g.25866.CDS.4672 or g.25866.CDS.3533 or g.25866.CDS.2540)) or g.25866.CDS.2540 or g.25866.CDS.3533 or g.25866.CDS.4672 or g.25866.CDS.3818.
- 3-Oxooctanoyl-CoA + H+ + NADH <=> (S)-3-Hydroxyoctanoyl-CoA + NAD+ in the cytoplasm. 3-hydroxyacyl-CoA dehydrogenase (3-oxooctanoyl-CoA) (EC 1.1.1.35), encoded by ((g.25866.CDS.2540 or g.25866.CDS.3533 or g.25866.CDS.4672 or g.25866.CDS.3818) and g.25866.CDS.2540) or g.25866.CDS.2540 or g.25866.CDS.3533 or g.25866.CDS.4672 or g.25866.CDS.3818.
- (S)-3-Hydroxyoctanoyl-CoA <=> H2O + trans-Oct-2-enoyl-CoA in the cytoplasm. 3-hydroxyacyl-CoA dehydratase (3-hydroxyoctanoyl-CoA) (EC 4.2.1.17), encoded by g.25866.CDS.3818 or g.25866.CDS.538 or g.25866.CDS.3533.
- H+ + NADH + trans-Oct-2-enoyl-CoA => NAD+ + Octanoyl-CoA (n-C8:0CoA) in the cytoplasm. acyl-CoA dehydrogenase (octanoyl-CoA), reversed (EC 1.3.8.7, 1.3.8.8), encoded by g.25866.CDS.2086 or g.25866.CDS.4018 or g.25866.CDS.4121 or g.25866.CDS.4795.
- 3-Oxodecanoyl-CoA + H+ + NADH <=> (S)-3-Hydroxydecanoyl-CoA + NAD+ in the cytoplasm. 3-hydroxyacyl-CoA dehydrogenase (3-oxodecanoyl-CoA) (EC 1.1.1.35), encoded by ((g.25866.CDS.4672 or g.25866.CDS.3818 or g.25866.CDS.2540 or g.25866.CDS.3533) and g.25866.CDS.2540) or g.25866.CDS.3533 or g.25866.CDS.2540 or g.25866.CDS.3818 or g.25866.CDS.4672.
- (S)-3-Hydroxydecanoyl-CoA <=> trans-Dec-2-enoyl-CoA + H2O in the cytoplasm. 3-hydroxyacyl-CoA dehydratase (3-hydroxydecanoyl-CoA) (EC 4.2.1.17), encoded by g.25866.CDS.3818 or g.25866.CDS.3533 or g.25866.CDS.538.
- trans-Dec-2-enoyl-CoA + H+ + NADH => Decanoyl-CoA (n-C10:0CoA) + NAD+ in the cytoplasm. acyl-CoA dehydrogenase (decanoyl-CoA), reversed (EC 1.3.8.7, 1.3.8.8), encoded by g.25866.CDS.4018 or g.25866.CDS.2086 or g.25866.CDS.4121 or g.25866.CDS.4795.
- 3-Oxododecanoyl-CoA + H+ + NADH <=> (S)-3-Hydroxydodecanoyl-CoA + NAD+ in the cytoplasm. 3-hydroxyacyl-CoA dehydrogenase (3-oxododecanoyl-CoA) (EC 1.1.1.35), encoded by ((g.25866.CDS.4672 or g.25866.CDS.3818 or g.25866.CDS.2540 or g.25866.CDS.3533) and g.25866.CDS.2540) or g.25866.CDS.3818 or g.25866.CDS.4672 or g.25866.CDS.3533 or g.25866.CDS.2540.
- (S)-3-Hydroxydodecanoyl-CoA <=> trans-Dodec-2-enoyl-CoA + H2O in the cytoplasm. 3-hydroxyacyl-CoA dehydratase (3-hydroxydodecanoyl-CoA) (EC 4.2.1.17), encoded by g.25866.CDS.3533 or g.25866.CDS.538 or g.25866.CDS.3818.
- trans-Dodec-2-enoyl-CoA + H+ + NADH => Dodecanoyl-CoA (n-C12:0CoA) + NAD+ in the cytoplasm. acyl-CoA dehydrogenase (dodecanoyl-CoA), reversed (EC 1.3.8.7, 1.3.8.8), encoded by g.25866.CDS.4795 or g.25866.CDS.4121 or g.25866.CDS.2086 or g.25866.CDS.4018.
- 3-Oxotetradecanoyl-CoA + H+ + NADH <=> (S)-3-Hydroxytetradecanoyl-CoA + NAD+ in the cytoplasm. 3-hydroxyacyl-CoA dehydrogenase (3-oxotetradecanoyl-CoA) (EC 1.1.1.35), encoded by ((g.25866.CDS.3533 or g.25866.CDS.2540 or g.25866.CDS.3818 or g.25866.CDS.4672) and g.25866.CDS.2540) or g.25866.CDS.4672 or g.25866.CDS.3818 or g.25866.CDS.2540 or g.25866.CDS.3533.
- (S)-3-Hydroxytetradecanoyl-CoA <=> H2O + trans-Tetradec-2-enoyl-CoA in the cytoplasm. 3-hydroxyacyl-CoA dehydratase (3-hydroxytetradecanoyl-CoA) (EC 4.2.1.17), encoded by g.25866.CDS.3818 or g.25866.CDS.3533 or g.25866.CDS.538.
- H+ + NADH + trans-Tetradec-2-enoyl-CoA => NAD+ + Tetradecanoyl-CoA (n-C14:0CoA) in the cytoplasm. acyl-CoA dehydrogenase (tetradecanoyl-CoA), reversed (EC 1.3.8.7, 1.3.8.8), encoded by g.25866.CDS.4018 or g.25866.CDS.2086 or g.25866.CDS.4121 or g.25866.CDS.4795.
- 3-oxopalmitoyl-CoA(4-) + H+ + NADH <=> (S)-3-Hydroxyhexadecanoyl-CoA + NAD+ in the cytoplasm. 3-hydroxyacyl-CoA dehydrogenase (3-oxohexadecanoyl-CoA) (EC 1.1.1.35), encoded by ((g.25866.CDS.4672 or g.25866.CDS.3818 or g.25866.CDS.2540 or g.25866.CDS.3533) and g.25866.CDS.2540) or g.25866.CDS.2540 or g.25866.CDS.3533 or g.25866.CDS.4672 or g.25866.CDS.3818.
- (S)-3-Hydroxyhexadecanoyl-CoA <=> H2O + trans-Hexadec-2-enoyl-CoA in the cytoplasm. 3-hydroxyacyl-CoA dehydratase (3-hydroxyhexadecanoyl-CoA) (EC 4.2.1.17), encoded by g.25866.CDS.3818 or g.25866.CDS.3533 or g.25866.CDS.538.
- H+ + trans-Hexadec-2-enoyl-CoA + NADH => NAD+ + Palmitoyl-CoA (n-C16:0CoA) in the cytoplasm. acyl-CoA dehydrogenase (hexadecanoyl-CoA), irreversible (EC 1.3.8.7, 1.3.8.8), encoded by g.25866.CDS.2086 or g.25866.CDS.4018 or g.25866.CDS.4795 or g.25866.CDS.4121.
- (3S)-3-Hydroxyadipyl-CoA + NAD+ => H+ + NADH + 3-Oxoadipyl-CoA in the cytoplasm. 3-hydroxyadipyl-CoA dehydrogenase (NADH) (EC 1.1.1.35), encoded by (g.25866.CDS.2540 and (g.25866.CDS.3818 or g.25866.CDS.4672 or g.25866.CDS.3533 or g.25866.CDS.2540)) or g.25866.CDS.3818 or g.25866.CDS.4672 or g.25866.CDS.3533 or g.25866.CDS.2540.
- Acetyl-ACP + H+ + Malonyl-[acyl-carrier protein] => acyl carrier protein + Acetoacetyl-ACP + CO2 in the cytoplasm. beta-ketoacyl-ACP synthase (EC 2.3.1.41), encoded by (g.25866.CDS.3283 and g.25866.CDS.3317) or g.25866.CDS.2396.
- Acetoacetyl-ACP + H+ + NADPH <=> (3R)-3-Hydroxyacyl-[acyl-carrier protein] + NADP+ in the cytoplasm. 3-oxoacyl-[acyl-carrier-protein] reductase (n-C4:0) (EC 1.1.1.100), encoded by g.25866.CDS.3577 or g.25866.CDS.3701 or g.25866.CDS.2620 or g.25866.CDS.2823 or g.25866.CDS.496 or g.25866.CDS.3171 or g.25866.CDS.996 or g.25866.CDS.190 or g.25866.CDS.4346.